Organism: Anaplasma marginale str. Florida. Proteins placed by automatic annotation (unreviewed entries).

Member: methylenetetrahydrofolate dehydrogenase (NADP(+)) (EC 1.5.1.5); methenyltetrahydrofolate cyclohydrolase (EC 3.5.4.9). Genes: folD (AMF_134, B9KHR0)
  (6R)-5,10-methylene-5,6,7,8-tetrahydrofolate + NADP(+) = (6R)-5,10-methenyltetrahydrofolate + NADPH [RHEA:22812]
  (6R)-5,10-methenyltetrahydrofolate + H2O = (6R)-10-formyltetrahydrofolate + H(+) [RHEA:23700]

Pathway: tetrahydrofolate interconversion (one-carbon metabolism) in Anaplasma marginale str. Florida.
